Xylan degradation in Actinomadura latina

Class: Glycan degradation. Proteins placed by automatic annotation (unreviewed entries).

Other members. Genes: HGB48_01785 (A0A846YW81)
